Carbohydrate-active enzymes of one genome, by CAZy family (locus or protein name [GenBank protein]).
Glycoside Hydrolases (GH) in 34 proteins; GlycosylTransferases (GT) in 46 proteins; Polysaccharide Lyases (PL) in 2 proteins; Carbohydrate Esterases (CE) in 4 proteins; Auxiliary Activitys (AA) in 1 proteins; Carbohydrate-Binding Modules (CBM) in 9 proteins

GH3 (2): KSS91_09225 (NagZ) [QXH63647.1]; KSS91_07010 (BglX) [QXH63233.1]
GH13 (3): KSS91_15640 [QXH59574.1]; KSS91_15685 [QXH59582.1]; KSS91_15680 (TreS) [QXH59581.1]
GH15 (1): KSS91_08710 [QXH63552.1]
GH17 (1): KSS91_20635 [QXH60513.1]
GH17+GT2 (1): KSS91_06250 [QXH63087.1]
GH19 (1): KSS91_19665 [QXH60328.1]
GH23 (6): KSS91_11735 [QXH64106.1]; KSS91_07950 [QXH63413.1]; KSS91_09160 [QXH63635.1]; KSS91_05660 (MltF) [QXH62975.1]; KSS91_11565 (fragment) [QXH64074.1]; KSS91_10460 [QXH63867.1]
GH23+CBM50+CBM50 (1): KSS91_16110 [QXH59663.1]
GH33 (1): KSS91_15835 [QXH59611.1]
GH50 (1): KSS91_06730 [QXH63178.1]
GH73 (1): KSS91_21110 (FlgJ) [QXH60604.1]
GH77 (1): KSS91_15635 (MalQ) [QXH59573.1]
GH102 (1): KSS91_26905 [QXH61683.1]
GH103 (2): KSS91_25380 [QXH61398.1]; KSS91_25415 (MltB) [QXH61404.1]
GH186 (2): KSS91_02370 [QXH62358.1]; KSS91_05990 [QXH63036.1]
GHnc (4): KSS91_13160 [QXH64361.1]; KSS91_09340 [QXH63670.1]; KSS91_21705 (MltG) [QXH60718.1]; KSS91_25410 [QXH61403.1]
GT1 (2): KSS91_17420 [QXH59909.1]; KSS91_17390 [QXH59903.1]
GT2 (10): KSS91_02375 (MdoH) [QXH62359.1]; KSS91_02710 [QXH62425.1]; KSS91_17740 [QXH59969.1]; KSS91_05900 [QXH63020.1]; KSS91_02920 [QXH62465.1]; KSS91_17745 [QXH59970.1]; KSS91_01980 [QXH62286.1]; KSS91_16850 [QXH59800.1]; KSS91_23850 (Alg8) [QXH64673.1]; KSS91_21055 [QXH60593.1]
GT2+GT2 (1): KSS91_21095 [QXH60601.1]
GT4 (14): KSS91_04860 [QXH62825.1]; KSS91_02915 [QXH62464.1]; KSS91_08615 [QXH63533.1]; KSS91_08580 [QXH63526.1]; KSS91_17730 [QXH59967.1]; KSS91_07775 [QXH63380.1]; KSS91_02865 [QXH62454.1]; KSS91_09355 [QXH63673.1]; KSS91_23115 [QXH60976.1]; KSS91_02900 [QXH62461.1]; KSS91_08575 [QXH63525.1]; KSS91_08610 [QXH63532.1]; KSS91_07780 [QXH63381.1]; KSS91_08570 [QXH63524.1]
GT5 (1): KSS91_15625 (GlgA) [QXH59571.1]
GT9 (2): KSS91_02855 (WaaF) [QXH62452.1]; KSS91_02860 (WaaC) [QXH62453.1]
GT19 (1): KSS91_06370 (LpxB) [QXH63111.1]
GT28 (1): KSS91_24015 (MurG) [QXH61149.1]
GT30 (1): KSS91_02965 (WaaA) [QXH62474.1]
GT35 (1): KSS91_02250 [QXH62335.1]
GT51 (3): KSS91_02510 [QXH62386.1]; KSS91_24595 (MrcB) [QXH61250.1]; KSS91_27205 (MtgA) [QXH61742.1]
GT84+GH189+GH94 (1): KSS91_11865 [QXH64125.1]
GT104 (1): KSS91_08050 (EarP) [QXH63432.1]
GT119 (2): KSS91_24020 (FtsW) [QXH61150.1]; KSS91_25420 (RodA) [QXH64689.1]
GT121 (2): KSS91_02925 [QXH62466.1]; KSS91_17735 [QXH59968.1]
GTnc (2): KSS91_21035 (PseG) [QXH60589.1]; KSS91_13810 [QXH64479.1]
PL5 (1): KSS91_23880 [QXH61123.1]
PL7 (1): KSS91_26845 [QXH61671.1]
CE4 (2): KSS91_20140 (PuuE) [QXH60419.1]; KSS91_11535 [QXH64068.1]
CE9 (1): KSS91_05690 (NagA) [QXH62981.1]
CE11 (1): KSS91_23985 (LpxC) [QXH61143.1]
AA10+CBM73 (1): KSS91_02570 (GbpA) [QXH62398.1]
CBM5 (1): KSS91_15905 [QXH59624.1]
CBM48+GH13 (3): KSS91_15675 (GlgB) [QXH59580.1]; KSS91_15650 (GlgX) [QXH59576.1]; KSS91_15630 (TreZ) [QXH59572.1]
CBM50 (3): KSS91_06455 [QXH63126.1]; KSS91_03115 [QXH64508.1]; KSS91_01885 (LysM) [QXH62267.1]

Name of this entry: Pseudomonas azerbaijanorientalis SWRI123.